Organism: Lampropedia hyalina DSM 16112. Proteins placed by automatic annotation (unreviewed entries).

Sub-pathway: isocitrate from oxaloacetate
Step 1 of 2: citrate synthase (unknown stereospecificity) (EC 2.3.3.16); citrate (Si)-synthase (EC 2.3.3.1). Genes: SAMN02745117_00523 (A0A1M4UMJ7)
  oxaloacetate + acetyl-CoA + H2O = citrate + CoA + H(+) [RHEA:16845]
Step 1 of 2: citrate synthase (unknown stereospecificity) (EC 2.3.3.16); citrate (Si)-synthase (EC 2.3.3.1); 2-methylcitrate synthase (EC 2.3.3.5). Genes: SAMN02745117_02445 (A0A1M5DQS7)
  oxaloacetate + acetyl-CoA + H2O = citrate + CoA + H(+) [RHEA:16845]
  propanoyl-CoA + oxaloacetate + H2O = (2S,3S)-2-methylcitrate + CoA + H(+) [RHEA:23780]
Step 2 of 2: aconitate hydratase (EC 4.2.1.3); 2-methylisocitrate dehydratase (EC 4.2.1.99). Genes: SAMN02745117_00533 (A0A1M4UP18)
  citrate = D-threo-isocitrate [RHEA:10336]
  (2S,3R)-3-hydroxybutane-1,2,3-tricarboxylate = 2-methyl-cis-aconitate + H2O [RHEA:17941]

Sub-pathway: succinate from succinyl-CoA (ligase route)
Step 1 of 1: succinate--CoA ligase (ADP-forming) (EC 6.2.1.5); succinate--CoA ligase (GDP-forming) (EC 6.2.1.4). Genes: sucD (SAMN02745117_01487, A0A1M4ZNW7), sucC (SAMN02745117_01486, A0A1M4ZP45)
  succinate + ATP + CoA = succinyl-CoA + ADP + phosphate [RHEA:17661]
  GTP + succinate + CoA = succinyl-CoA + GDP + phosphate [RHEA:22120]

Sub-pathway: fumarate from succinate (eukaryal route)
Step 1 of 1: succinate dehydrogenase (EC 1.3.5.1). Genes: SAMN02745117_00526 (A0A1M4UMZ1)
  a quinone + succinate = fumarate + a quinol [RHEA:40523]

Sub-pathway: (S)-malate from fumarate
Step 1 of 1: fumarate hydratase (EC 4.2.1.2). Genes: fumC (SAMN02745117_00568, A0A1M4V1V9)
  (S)-malate = fumarate + H2O [RHEA:12460]

Not placed at a step:
Other members. Genes: SAMN02745117_00527 (A0A1M4UMZ4)

Pathway: tricarboxylic acid cycle (carbohydrate metabolism) in Lampropedia hyalina DSM 16112.
